Organism: Pan troglodytes

Receptors in cell-cell communication lists:
- LHFPL4: listed by ConnectomeDB2025; inferred from the human pair; PMID 29742426
- NRXN1: listed by ConnectomeDB2025; inferred from the human pair; PMID 16242404, 21424692, 8576240
- NRXN2: listed by ConnectomeDB2025; inferred from the human pair; PMID 21424692, 8576240
- NRXN3: listed by ConnectomeDB2025; inferred from the human pair; PMID 8576240

Ligand: NLGN2